One subsystem of Path2Models BMID000000141277, a genome-scale metabolic model of Culex quinquefasciatus: 72 reactions and 82 genes.
The model assigns no subsystems; reactions are grouped by the KEGG pathway of their KEGG reaction, so a group may be only a fragment of its pathway. Arrows are two-way because the pipeline did not curate directions.

1. Orotidine-5'-phosphate:diphosphate phospho-alpha-D-ribosyl-transferase, EC 2.4.2.10
   orotate + 5-phosphoribosyl diphosphate <=> diphosphate(3-) + orotidine 5'-phosphate(3-)  (intracellular)
   Genes: CpipJ_CPIJ001337

2. orotidine-5'-phosphate carboxy-lyase (UMP-forming), EC 4.1.1.23
   H(+) + orotidine 5'-phosphate(3-) <=> CO(2) + UMP(2-)  (intracellular)
   Genes: CpipJ_CPIJ001337

3. N-Carbamoyl-beta-alanine amidohydrolase, EC 3.5.1.6
   2 H(+) + H2O + N-carbamoyl-beta-alaninate <=> CO(2) + beta-alanine zwitterion + NH4(+)  (intracellular)
   Genes: CpipJ_CPIJ003840

4. 3-Ureidoisobutyrate amidohydrolase, EC 3.5.1.6
   2 H(+) + 3-ureido-isobutyrate + H2O <=> CO(2) + NH4(+) + 3-aminoisobutyric acid  (intracellular)
   Genes: CpipJ_CPIJ003840

5. UTP:ammonia ligase (ADP-forming), EC 6.3.4.2
   2 H(+) + CTP(3-) + ADP + phosphate <=> UTP (3-) + NH4(+) + ATP  (intracellular)
   Genes: CpipJ_CPIJ016664

6. Cytidine aminohydrolase, EC 3.5.4.5
   H(+) + H2O + cytidine <=> NH4(+) + uridine  (intracellular)
   Genes: CpipJ_CPIJ002430

7. dCMP aminohydrolase, EC 3.5.4.12, 3.5.4.14
   H(+) + H2O + dCMP(2-) <=> NH4(+) + dUMP  (intracellular)
   Genes: CpipJ_CPIJ004863

8. dUTP nucleotidohydrolase, EC 3.6.1.19, 3.6.1.23
   H2O + dUTP(3-) <=> H(+) + diphosphate(3-) + dUMP  (intracellular)
   Genes: CpipJ_CPIJ005616 or CpipJ_CPIJ001739 or CpipJ_CPIJ019949

9. ATP:dUMP phosphotransferase, EC 2.7.4.14, 2.7.4.22, 2.7.4.25, 2.7.4.4, 2.7.4.9, 2.7.4.-
   dUDP + ADP <=> dUMP + ATP  (intracellular)
   Genes: CpipJ_CPIJ002320

10. 5,10-Methylenetetrahydrofolate:dUMP C-methyltransferase, EC 2.1.1.45
   (6R)-5,10-methylenetetrahydrofolate + dUMP <=> dTMP + dihydrofolate(2-)  (intracellular)
   Genes: CpipJ_CPIJ011359

11. ATP:dTMP phosphotransferase, EC 2.7.4.12, 2.7.4.9
   dTDP + ADP <=> dTMP + ATP  (intracellular)
   Genes: CpipJ_CPIJ002320

12. Thymidylate 5'-phosphohydrolase, EC 3.1.3.35, 3.1.3.5
   H2O + dTMP <=> thymidine + phosphate  (intracellular)
   Genes: CpipJ_CPIJ012957 or CpipJ_CPIJ013115 or CpipJ_CPIJ015744

13. UTP:RNA uridylyltransferase, EC 2.7.7.48, 2.7.7.52, 2.7.7.6
   diphosphate(3-) + A 3'-phosphopolynucleotide <=> UTP (3-) + A 3'-phosphopolynucleotide  (intracellular)
   Genes: CpipJ_CPIJ000979 or CpipJ_CPIJ001219 or CpipJ_CPIJ001855 or CpipJ_CPIJ002457 or CpipJ_CPIJ002882 or CpipJ_CPIJ002930 or CpipJ_CPIJ003123 or CpipJ_CPIJ004871 or CpipJ_CPIJ005206 or CpipJ_CPIJ005304 or CpipJ_CPIJ005859 or CpipJ_CPIJ006171 or CpipJ_CPIJ006734 or CpipJ_CPIJ007413 or CpipJ_CPIJ007463 or CpipJ_CPIJ007655 or CpipJ_CPIJ007770 or CpipJ_CPIJ007887 or CpipJ_CPIJ009013 or CpipJ_CPIJ009821 or CpipJ_CPIJ009822 or CpipJ_CPIJ015285 or CpipJ_CPIJ015892 or CpipJ_CPIJ016666 or CpipJ_CPIJ017445 or CpipJ_CPIJ018338 or CpipJ_CPIJ018444 or CpipJ_CPIJ018569 or CpipJ_CPIJ018595

14. polyribonucleotide:phosphate uridylyltransferase, EC 2.7.7.8
   UDP + A 3'-phosphopolynucleotide <=> A 3'-phosphopolynucleotide + phosphate  (intracellular)
   Genes: CpipJ_CPIJ005886

15. CTP:RNA cytidylyltransferase (DNA-directed), EC 2.7.7.48, 2.7.7.6
   A 3'-phosphopolynucleotide + CTP(3-) <=> diphosphate(3-) + A 3'-phosphopolynucleotide  (intracellular)
   Genes: CpipJ_CPIJ000979 or CpipJ_CPIJ001219 or CpipJ_CPIJ001855 or CpipJ_CPIJ002457 or CpipJ_CPIJ002882 or CpipJ_CPIJ002930 or CpipJ_CPIJ003123 or CpipJ_CPIJ004871 or CpipJ_CPIJ005206 or CpipJ_CPIJ005304 or CpipJ_CPIJ005859 or CpipJ_CPIJ006171 or CpipJ_CPIJ006734 or CpipJ_CPIJ007413 or CpipJ_CPIJ007463 or CpipJ_CPIJ007655 or CpipJ_CPIJ007770 or CpipJ_CPIJ007887 or CpipJ_CPIJ009013 or CpipJ_CPIJ009821 or CpipJ_CPIJ009822 or CpipJ_CPIJ015285 or CpipJ_CPIJ015892 or CpipJ_CPIJ016666 or CpipJ_CPIJ017445 or CpipJ_CPIJ018338 or CpipJ_CPIJ018444 or CpipJ_CPIJ018569 or CpipJ_CPIJ018595

16. polyribonucleotide:phosphate cytidylyltransferase, EC 2.7.7.8
   CDP + A 3'-phosphopolynucleotide <=> A 3'-phosphopolynucleotide + phosphate  (intracellular)
   Genes: CpipJ_CPIJ005886

17. UMP:diphosphate phospho-alpha-D-ribosyltransferase, EC 2.4.2.9
   uracil + 5-phosphoribosyl diphosphate <=> diphosphate(3-) + UMP(2-)  (intracellular)
   Genes: CpipJ_CPIJ004967

18. Deoxycytidine triphosphate:DNA deoxynucleotidyltransferase (DNA-directed), EC 2.7.7.7
   diphosphate(3-) + DNA <=> dCTP(3-) + DNA  (intracellular)
   Genes: CpipJ_CPIJ000325 or CpipJ_CPIJ001712 or CpipJ_CPIJ001713 or CpipJ_CPIJ008666 or CpipJ_CPIJ008667 or CpipJ_CPIJ010026 or CpipJ_CPIJ010897 or CpipJ_CPIJ012084 or CpipJ_CPIJ015260 or CpipJ_CPIJ016568 or CpipJ_CPIJ018287 or CpipJ_CPIJ019440 or CpipJ_CPIJ020000 or CpipJ_CPIJ004445 or CpipJ_CPIJ012266 or CpipJ_CPIJ013041 or CpipJ_CPIJ013042 or CpipJ_CPIJ019085

19. dCTP:uridine 5'-phosphotransferase, EC 2.7.1.48
   2 H(+) + dCDP + UMP(2-) <=> uridine + dCTP(3-)  (intracellular)
   Genes: CpipJ_CPIJ012747 or CpipJ_CPIJ012981

20. dCTP:cytidine 5'-phosphotransferase, EC 2.7.1.48
   2 H(+) + CMP + dCDP <=> cytidine + dCTP(3-)  (intracellular)
   Genes: CpipJ_CPIJ012747 or CpipJ_CPIJ012981

21. ATP:cytidine 5'-phosphotransferase, EC 2.7.1.-, 2.7.1.48, 2.7.1.76
   H(+) + CMP + ADP <=> ATP + cytidine  (intracellular)
   Genes: CpipJ_CPIJ012747 or CpipJ_CPIJ012981

22. UTP:cytidine 5'-phosphotransferase, EC 2.7.1.48
   2 H(+) + UDP + CMP <=> UTP (3-) + cytidine  (intracellular)
   Genes: CpipJ_CPIJ012747 or CpipJ_CPIJ012981

23. GTP:cytidine 5'-phosphotransferase, EC 2.7.1.-, 2.7.1.48
   H(+) + cytidine + GTP <=> H(+) + GDP(2-) + CMP  (intracellular)
   Genes: CpipJ_CPIJ012747 or CpipJ_CPIJ012981

24. GTP:uridine 5'-phosphotransferase, EC 2.7.1.48
   H(+) + uridine + GTP <=> H(+) + GDP(2-) + UMP(2-)  (intracellular)
   Genes: CpipJ_CPIJ012747 or CpipJ_CPIJ012981

25. ATP:UMP phosphotransferase, EC 2.7.4.14, 2.7.4.22, 2.7.4.25, 2.7.4.4
   UDP + ADP <=> ATP + UMP(2-)  (intracellular)
   Genes: CpipJ_CPIJ007255

26. UDP phosphohydrolase, EC 3.1.3.31, 3.6.1.15, 3.6.1.22, 3.6.1.42, 3.6.1.5, 3.6.1.6, 3.6.1.9, 3.6.4.9
   UDP + H2O <=> H(+) + UMP(2-) + phosphate  (intracellular)
   Genes: CpipJ_CPIJ005468 or CpipJ_CPIJ006723

27. ATP:uridine 5'-phosphotransferase, EC 2.7.1.48
   H(+) + ADP + UMP(2-) <=> uridine + ATP  (intracellular)
   Genes: CpipJ_CPIJ012747 or CpipJ_CPIJ012981

28. UTP:uridine 5'-phosphotransferase, EC 2.7.1.48
   2 H(+) + UDP + UMP(2-) <=> UTP (3-) + uridine  (intracellular)
   Genes: CpipJ_CPIJ012747 or CpipJ_CPIJ012981

29. ITP:uridine 5'-phosphotransferase, EC 2.7.1.48
   2 H(+) + UMP(2-) + IDP <=> uridine + ITP(3-)  (intracellular)
   Genes: CpipJ_CPIJ012747 or CpipJ_CPIJ012981

30. ITP:cytidine 5'-phosphotransferase, EC 2.7.1.48
   2 H(+) + CMP + IDP <=> cytidine + ITP(3-)  (intracellular)
   Genes: CpipJ_CPIJ012747 or CpipJ_CPIJ012981

31. dATP:cytidine 5'-phosphotransferase, EC 2.7.1.48
   H(+) + CMP + dADP <=> dATP + cytidine  (intracellular)
   Genes: CpipJ_CPIJ012747 or CpipJ_CPIJ012981

32. dGTP:cytidine 5'-phosphotransferase, EC 2.7.1.48
   2 H(+) + CMP + dGDP <=> cytidine + dGTP(3-)  (intracellular)
   Genes: CpipJ_CPIJ012747 or CpipJ_CPIJ012981

33. dTTP:cytidine 5'-phosphotransferase, EC 2.7.1.48
   2 H(+) + dTDP + CMP <=> cytidine + dTTP(3-)  (intracellular)
   Genes: CpipJ_CPIJ012747 or CpipJ_CPIJ012981

34. dUTP:cytidine 5'-phosphotransferase, EC 2.7.1.48
   2 H(+) + CMP + dUDP <=> cytidine + dUTP(3-)  (intracellular)
   Genes: CpipJ_CPIJ012747 or CpipJ_CPIJ012981

35. Cytidine-5'-monophosphate phosphohydrolase, EC 3.1.3.1, 3.1.3.2, 3.1.3.5
   H2O + CMP <=> cytidine + phosphate  (intracellular)
   Genes: CpipJ_CPIJ012957 or CpipJ_CPIJ013115 or CpipJ_CPIJ015744

36. dUTP:uridine 5'-phosphotransferase, EC 2.7.1.48
   2 H(+) + dUDP + UMP(2-) <=> uridine + dUTP(3-)  (intracellular)
   Genes: CpipJ_CPIJ012747 or CpipJ_CPIJ012981

37. ATP:dUDP phosphotransferase, EC 2.7.4.6
   H(+) + ATP + dUDP <=> dUTP(3-) + ADP  (intracellular)
   Genes: CpipJ_CPIJ003406 or CpipJ_CPIJ004571 or CpipJ_CPIJ014134

38. dATP:uridine 5'-phosphotransferase, EC 2.7.1.48
   H(+) + dADP + UMP(2-) <=> dATP + uridine  (intracellular)
   Genes: CpipJ_CPIJ012747 or CpipJ_CPIJ012981

39. dGTP:uridine 5'-phosphotransferase, EC 2.7.1.48
   2 H(+) + dGDP + UMP(2-) <=> uridine + dGTP(3-)  (intracellular)
   Genes: CpipJ_CPIJ012747 or CpipJ_CPIJ012981

40. dTTP:uridine 5'-phosphotransferase, EC 2.7.1.48
   2 H(+) + dTDP + UMP(2-) <=> uridine + dTTP(3-)  (intracellular)
   Genes: CpipJ_CPIJ012747 or CpipJ_CPIJ012981

41. deoxythymidine triphosphate:DNA deoxynucleotidyltransferase (DNA-directed), EC 2.7.7.7
   diphosphate(3-) + DNA <=> dTTP(3-) + DNA  (intracellular)
   Genes: CpipJ_CPIJ000325 or CpipJ_CPIJ001712 or CpipJ_CPIJ001713 or CpipJ_CPIJ008666 or CpipJ_CPIJ008667 or CpipJ_CPIJ010026 or CpipJ_CPIJ010897 or CpipJ_CPIJ012084 or CpipJ_CPIJ015260 or CpipJ_CPIJ016568 or CpipJ_CPIJ018287 or CpipJ_CPIJ019440 or CpipJ_CPIJ020000 or CpipJ_CPIJ004445 or CpipJ_CPIJ012266 or CpipJ_CPIJ013041 or CpipJ_CPIJ013042 or CpipJ_CPIJ019085

42. ATP:dTDP phosphotransferase, EC 2.7.4.6
   H(+) + dTDP + ATP <=> dTTP(3-) + ADP  (intracellular)
   Genes: CpipJ_CPIJ003406 or CpipJ_CPIJ004571 or CpipJ_CPIJ014134

43. Uridine 5'-monophosphate phosphohydrolase, EC 3.1.3.1, 3.1.3.2, 3.1.3.25, 3.1.3.31, 3.1.3.5, 3.1.4.16
   H2O + UMP(2-) <=> uridine + phosphate  (intracellular)
   Genes: CpipJ_CPIJ012957 or CpipJ_CPIJ013115 or CpipJ_CPIJ015744

44. Uridine:phosphate alpha-D-ribosyltransferase, EC 2.4.2.2, 2.4.2.3
   uridine + phosphate <=> uracil + alpha-D-ribose 1-phosphate(2-)  (intracellular)
   Genes: CpipJ_CPIJ015789

45. 5,6-Dihydrouracil:NADP+ oxidoreductase, EC 1.3.1.1, 1.3.1.2
   H(+) + uracil + NADPH <=> NADP(+) + 5,6-dihydrouracil  (intracellular)
   Genes: CpipJ_CPIJ005573

46. 5,6-Dihydrouracil amidohydrolase, EC 3.5.2.2
   H2O + 5,6-dihydrouracil <=> H(+) + N-carbamoyl-beta-alaninate  (intracellular)
   Genes: CpipJ_CPIJ010151

47. 5,6-Dihydrouracil:NAD+ oxidoreductase, EC 1.3.1.1
   H(+) + NADH(2-) + uracil <=> 5,6-dihydrouracil + NAD(+)  (intracellular)
   Genes: CpipJ_CPIJ005573

48. (S)-dihydroorotate:NAD+ oxidoreductase, EC 1.3.1.14, 1.3.3.2, 1.3.99.11
   H(+) + NADH(2-) + orotate <=> (S)-dihydroorotate + NAD(+)  (intracellular)
   Genes: CpipJ_CPIJ002026

49. (S)-dihydroorotate amidohydrolase, EC 3.5.2.3
   H2O + (S)-dihydroorotate <=> H(+) + N-carbamoyl-L-aspartate(2-)  (intracellular)
   Genes: CpipJ_CPIJ007153

50. carbamoyl-phosphate:L-aspartate carbamoyltransferase, EC 2.1.3.2
   H(+) + N-carbamoyl-L-aspartate(2-) + phosphate <=> carbamoyl phosphate(2-) + L-aspartate(1-)  (intracellular)
   Genes: CpipJ_CPIJ007153

51. hydrogen-carbonate:L-glutamine amido-ligase (ADP-forming, carbamate-phosphorylating), EC 6.3.5.5
   H2O + 2 ATP + L-glutamine zwitterion + bicarbonate <=> 2 H(+) + carbamoyl phosphate(2-) + 2 ADP + L-glutamate + phosphate  (intracellular)
   Genes: CpipJ_CPIJ007153

52. UTP:L-glutamine amido-ligase (ADP-forming), EC 6.3.4.2
   2 H(+) + CTP(3-) + ADP + L-glutamate + phosphate <=> UTP (3-) + H2O + ATP + L-glutamine zwitterion  (intracellular)
   Genes: CpipJ_CPIJ016664

53. ATP:UDP phosphotransferase, EC 2.7.4.6
   H(+) + UDP + ATP <=> UTP (3-) + ADP  (intracellular)
   Genes: CpipJ_CPIJ003406 or CpipJ_CPIJ004571 or CpipJ_CPIJ014134

54. Uridine triphosphate pyrophosphohydrolase, EC 3.1.3.31, 3.1.4.1, 3.6.1.19, 3.6.1.23, 3.6.1.8, 3.6.1.9
   H(+) + diphosphate(3-) + UMP(2-) <=> UTP (3-) + H2O  (intracellular)
   Genes: CpipJ_CPIJ001739 or CpipJ_CPIJ019949

55. P1,P4-bis(5'-uridyl)-tetraphosphate uridylohydrolase, EC 3.6.1.17
   H2O + UppppU <=> H(+) + UTP (3-) + UMP(2-)  (intracellular)
   Genes: CpipJ_CPIJ003519

56. (S)-dihydroorotate:quinone oxidoreductase, EC 1.3.5.2
   orotate + a quinol <=> a quinone + (S)-dihydroorotate  (intracellular)
   Genes: CpipJ_CPIJ002026

57. (S)-dihydroorotate:fumarate oxidoreductase, EC 1.3.98.1
   orotate + succinate(2-) <=> (S)-dihydroorotate + fumarate(2-)  (intracellular)
   Genes: CpipJ_CPIJ002026

58. 5,6-Dihydrothymine:NAD+ oxidoreductase, EC 1.3.1.1
   H(+) + NADH(2-) + thymine <=> 5,6-dihydrothymine + NAD(+)  (intracellular)
   Genes: CpipJ_CPIJ005573

59. 5,6-Dihydrothymine:NADP+ oxidoreductase, EC 1.3.1.2
   H(+) + thymine + NADPH <=> NADP(+) + 5,6-dihydrothymine  (intracellular)
   Genes: CpipJ_CPIJ005573

60. 5,6-Dihydrothymine amidohydrolase, EC 3.5.2.2
   H2O + 5,6-dihydrothymine <=> H(+) + 3-ureido-isobutyrate  (intracellular)
   Genes: CpipJ_CPIJ010151

61. NADPH:oxidized-thioredoxin oxidoreductase, EC 1.6.4.5, 1.8.1.9
   H(+) + thioredoxin disulfide + NADPH <=> thioredoxin + NADP(+)  (intracellular)
   Genes: CpipJ_CPIJ005552

62. 2'-Deoxyuridine 5'-diphosphate:oxidized-thioredoxin 2'-oxidoreductase, EC 1.17.4.1
   thioredoxin + UDP <=> thioredoxin disulfide + H2O + dUDP  (intracellular)
   Genes: CpipJ_CPIJ002337 or CpipJ_CPIJ005992

63. 2'-Deoxycytidine diphosphate:oxidized-thioredoxin 2'-oxidoreductase, EC 1.17.4.1
   thioredoxin + CDP <=> thioredoxin disulfide + H2O + dCDP  (intracellular)
   Genes: CpipJ_CPIJ002337 or CpipJ_CPIJ005992

64. ATP:dCDP phosphotransferase, EC 2.7.4.6
   H(+) + ATP + dCDP <=> dCTP(3-) + ADP  (intracellular)
   Genes: CpipJ_CPIJ003406 or CpipJ_CPIJ004571 or CpipJ_CPIJ014134

65. ATP:dCMP phosphotransferase, EC 2.7.4.14, 2.7.4.25, 2.7.4.-
   dCDP + ADP <=> dCMP(2-) + ATP  (intracellular)
   Genes: CpipJ_CPIJ007255

66. 2'-Deoxycytidine 5'-monophosphate phosphohydrolase, EC 3.1.3.-, 3.1.3.5
   H2O + dCMP(2-) <=> 2'-deoxycytidine + phosphate  (intracellular)
   Genes: CpipJ_CPIJ012957 or CpipJ_CPIJ013115 or CpipJ_CPIJ015744

67. Deoxycytidine aminohydrolase, EC 3.5.4.14, 3.5.4.5
   H(+) + H2O + 2'-deoxycytidine <=> NH4(+) + 2'-deoxyuridine  (intracellular)
   Genes: CpipJ_CPIJ002430

68. deoxyuridine:orthophosphate 2-deoxy-D-ribosyltransferase, EC 2.4.2.1, 2.4.2.2, 2.4.2.23, 2.4.2.4
   2'-deoxyuridine + phosphate <=> uracil + 2-deoxy-alpha-D-ribose 1-phosphate(2-)  (intracellular)
   Genes: CpipJ_CPIJ007359 or CpipJ_CPIJ015947

69. uracil hydro-lyase (adding D-ribose 5-phosphate;pseudouridine-5'-phosphate-forming), EC 3.2.-.-, 4.2.1.70
   H2O + pseudouridine 5'-phosphate(2-) <=> uracil + D-ribose 5-phosphate  (intracellular)
   Genes: CpipJ_CPIJ015379

70. dCDP nucleotidohydrolase, EC 3.6.1.12, 3.6.1.15, 3.6.1.19, 3.6.1.6, 3.6.1.9
   H2O + dCDP <=> H(+) + dCMP(2-) + phosphate  (intracellular)
   Genes: CpipJ_CPIJ007255

71. ATP:CDP phosphotransferase, EC 2.7.4.3, 2.7.4.6
   H(+) + CDP + ATP <=> CTP(3-) + ADP  (intracellular)
   Genes: CpipJ_CPIJ003406 or CpipJ_CPIJ004571 or CpipJ_CPIJ014134

72. ATP:CMP phosphotransferase, EC 2.7.4.14, 2.7.4.25, 2.7.4.3
   CDP + ADP <=> ATP + CMP  (intracellular)
   Genes: CpipJ_CPIJ007255

Genes: CpipJ_CPIJ002337, CpipJ_CPIJ005992, CpipJ_CPIJ007153, CpipJ_CPIJ001337, CpipJ_CPIJ005886, CpipJ_CPIJ000979, CpipJ_CPIJ001219, CpipJ_CPIJ001855, CpipJ_CPIJ002457, CpipJ_CPIJ002882, CpipJ_CPIJ002930, CpipJ_CPIJ003123, CpipJ_CPIJ004871, CpipJ_CPIJ005206, CpipJ_CPIJ005304, CpipJ_CPIJ005859, CpipJ_CPIJ006171, CpipJ_CPIJ006734, CpipJ_CPIJ007413, CpipJ_CPIJ007463, CpipJ_CPIJ007655, CpipJ_CPIJ007770, CpipJ_CPIJ007887, CpipJ_CPIJ009013, CpipJ_CPIJ009821, CpipJ_CPIJ009822, CpipJ_CPIJ015285, CpipJ_CPIJ015892, CpipJ_CPIJ016666, CpipJ_CPIJ017445, CpipJ_CPIJ018338, CpipJ_CPIJ018444, CpipJ_CPIJ018569, CpipJ_CPIJ018595, CpipJ_CPIJ003406, CpipJ_CPIJ004571, CpipJ_CPIJ014134, CpipJ_CPIJ007255, CpipJ_CPIJ016664, CpipJ_CPIJ005468, CpipJ_CPIJ006723, CpipJ_CPIJ004967, CpipJ_CPIJ012747, CpipJ_CPIJ012981, CpipJ_CPIJ012957, CpipJ_CPIJ013115, CpipJ_CPIJ015744, CpipJ_CPIJ015789, CpipJ_CPIJ005573, CpipJ_CPIJ010151, CpipJ_CPIJ003840, CpipJ_CPIJ002430, CpipJ_CPIJ005552, CpipJ_CPIJ000325, CpipJ_CPIJ001712, CpipJ_CPIJ001713, CpipJ_CPIJ008666, CpipJ_CPIJ008667, CpipJ_CPIJ010026, CpipJ_CPIJ010897, CpipJ_CPIJ012084, CpipJ_CPIJ015260, CpipJ_CPIJ016568, CpipJ_CPIJ018287, CpipJ_CPIJ019440, CpipJ_CPIJ020000, CpipJ_CPIJ004445, CpipJ_CPIJ012266, CpipJ_CPIJ013041, CpipJ_CPIJ013042, CpipJ_CPIJ019085, CpipJ_CPIJ004863, CpipJ_CPIJ005616, CpipJ_CPIJ001739, CpipJ_CPIJ019949, CpipJ_CPIJ002320, CpipJ_CPIJ007359, CpipJ_CPIJ015947, CpipJ_CPIJ011359, CpipJ_CPIJ002026, CpipJ_CPIJ003519, CpipJ_CPIJ015379

Subsystem: Pyrimidine metabolism